Reactions with no subsystem in Scytosiphon promiscuus (part 7 of 13)
Subsystem of 16bestgem Scytosiphon promiscuus MALE, a genome-scale metabolic model of Scytosiphon promiscuus. It holds 1068 reactions and 3370 genes.

490. RXN-10949
   1D-myo-inositol 6-monophosphate + H2O -> myo-inositol + phosphate  (cytosol)
   Genes: (S_promiscuus_M_contig5_14834_1) or (S_promiscuus_M_contig8_17917_1 and S_promiscuus_M_contig16_3477_1) or (S_promiscuus_M_contig6_16012_1) or (S_promiscuus_M_contig3_8870_1) or (S_promiscuus_M_contig9_19073_1)

491. inositol-1,3,4-trisphosphate 4-phosphatase
   D-myo-inositol (1,3,4)-trisphosphate + H2O -> D-myo-inositol (1,3)-bisphosphate + phosphate  (cytosol)
   Genes: S_promiscuus_M_contig38_11591_1

492. RXN-10965
   1D-myo-inositol 1,5-bis(diphosphate) 2,3,4,6-tetrakisphosphate + H2O <-> H+ + 1D-myoinositol 5-diphosphate 1,2,3,4,6-pentakisphosphate + phosphate  (cytosol)
   Genes: (S_promiscuus_M_contig21_6155_1 and S_promiscuus_M_contig21_6156_1) or (S_promiscuus_M_contig21_6155_1) or (S_promiscuus_M_contig21_6156_1) or (S_promiscuus_M_contig58_15811_1)

493. 5-Diphosphoinositol pentakisphosphate diphosphohydrolase
   1D-myoinositol 5-diphosphate 1,2,3,4,6-pentakisphosphate + H2O -> phytate + phosphate + H+  (cytosol)
   Genes: (S_promiscuus_M_contig21_6155_1 and S_promiscuus_M_contig21_6156_1) or (S_promiscuus_M_contig21_6156_1) or (S_promiscuus_M_contig21_6155_1) or (S_promiscuus_M_contig58_15811_1)

494. RXN-10977
   1D-myo-inositol 1-diphosphate 2,3,4,5,6-pentakisphosphate + H2O <-> phytate + phosphate + H+  (cytosol)
   Genes: (S_promiscuus_M_contig21_6155_1 and S_promiscuus_M_contig21_6156_1) or (S_promiscuus_M_contig21_6155_1) or (S_promiscuus_M_contig21_6156_1) or (S_promiscuus_M_contig58_15811_1)

495. RXN-10978
   1D-myo-inositol 3-diphosphate 1,2,4,5,6-pentakisphosphate + H2O <-> phytate + phosphate + 2 H+  (cytosol)
   Genes: (S_promiscuus_M_contig21_6155_1 and S_promiscuus_M_contig21_6156_1) or (S_promiscuus_M_contig21_6155_1) or (S_promiscuus_M_contig21_6156_1) or (S_promiscuus_M_contig58_15811_1)

496. RXN-7186
   1D-myo-inositol (1,2,3,4,6)-pentakisphosphate + ATP <-> H+ + phytate + ADP  (cytosol)
   Genes: S_promiscuus_M_contig23_6704_1

497. RXN-10975
   1D-myo-inositol 1,5-bis(diphosphate) 2,3,4,6-tetrakisphosphate + H2O <-> H+ + 1D-myo-inositol 1-diphosphate 2,3,4,5,6-pentakisphosphate + phosphate  (cytosol)
   Genes: (S_promiscuus_M_contig21_6155_1 and S_promiscuus_M_contig21_6156_1) or (S_promiscuus_M_contig21_6155_1) or (S_promiscuus_M_contig21_6156_1) or (S_promiscuus_M_contig58_15811_1)

498. RXN-10976
   3,5-bisdiphosphoinositol-1D-myo-inositol 2,3,4,6-tetrakisphosphate + H2O <-> 1D-myo-inositol 3-diphosphate 1,2,4,5,6-pentakisphosphate + phosphate  (cytosol)
   Genes: (S_promiscuus_M_contig21_6155_1 and S_promiscuus_M_contig21_6156_1) or (S_promiscuus_M_contig21_6155_1) or (S_promiscuus_M_contig21_6156_1) or (S_promiscuus_M_contig58_15811_1)

499. G/T glycosylase
   a DNA containing a mismatch + H2O -> an apyrimidinic site in DNA + thymine  (cytosol)
   Genes: S_promiscuus_M_contig2_5179_1

500. dihydropyrimidine dehydrogenase (NAD+)
   5,6-dihydrothymine + NAD+ <-> thymine + NADH + H+  (cytosol)
   Genes: S_promiscuus_M_contig26_7498_1

501. ATP phosphohydrolase (protein-secreting)
   wound RNA + ATP + H2O -> an unwound RNA + ADP + phosphate + H+  (cytosol)
   Genes: (S_promiscuus_M_contig35_10859_1) or (S_promiscuus_M_contig25_7317_1) or (S_promiscuus_M_contig37_11389_1) or (S_promiscuus_M_contig57_15785_1) or (S_promiscuus_M_contig24_7036_1) or (S_promiscuus_M_contig3_8742_1) or (S_promiscuus_M_contig30_9796_1) or (S_promiscuus_M_contig7_17446_1) or (S_promiscuus_M_contig10_1133_1) or (S_promiscuus_M_contig19_4693_1) or (S_promiscuus_M_contig34_10760_1) or (S_promiscuus_M_contig37_11325_1) or (S_promiscuus_M_contig27_8022_1) or (S_promiscuus_M_contig18_4225_1) or (S_promiscuus_M_contig3_8784_1) or (S_promiscuus_M_contig38_11549_1) or (S_promiscuus_M_contig22_6375_1 and S_promiscuus_M_contig14_2675_1) or (S_promiscuus_M_contig8_17943_1) or (S_promiscuus_M_contig1_183_1) or (S_promiscuus_M_contig1_460_1) or (S_promiscuus_M_contig3_8994_1) or (S_promiscuus_M_contig11_1723_1) or (S_promiscuus_M_contig19_4607_1) or (S_promiscuus_M_contig37_11457_1) or (S_promiscuus_M_contig14_2846_1) or (S_promiscuus_M_contig15_3402_1) or (S_promiscuus_M_contig16_3641_1) or (S_promiscuus_M_contig19_4360_1) or (S_promiscuus_M_contig16_3667_1 and S_promiscuus_M_contig16_3668_1) or (S_promiscuus_M_contig44_13467_1) or (S_promiscuus_M_contig51_15144_1) or (S_promiscuus_M_contig30_9720_1) or (S_promiscuus_M_contig24_6984_1) or (S_promiscuus_M_contig5_14776_1 and S_promiscuus_M_contig5_14777_1) or (S_promiscuus_M_contig1_187_1) or (S_promiscuus_M_contig5_14290_1) or (S_promiscuus_M_contig60_16656_1) or (S_promiscuus_M_contig33_10471_1) or (S_promiscuus_M_contig52_15310_1) or (S_promiscuus_M_contig5_14801_1) or (S_promiscuus_M_contig36_11188_1) or (S_promiscuus_M_contig15_3273_1) or (S_promiscuus_M_contig3_9497_1) or (S_promiscuus_M_contig51_15127_1) or (S_promiscuus_M_contig36_11305_1) or (S_promiscuus_M_contig14_2846_1 and S_promiscuus_M_contig38_11549_1) or (S_promiscuus_M_contig35_10808_1) or (S_promiscuus_M_contig28_8150_1) or (S_promiscuus_M_contig4_12218_1) or (S_promiscuus_M_contig4_12474_1) or (S_promiscuus_M_contig20_5790_1) or (S_promiscuus_M_contig13_2399_1) or (S_promiscuus_M_contig17_3814_1 and S_promiscuus_M_contig17_3813_1) or (S_promiscuus_M_contig10_773_1) or (S_promiscuus_M_contig3_9100_1) or (S_promiscuus_M_contig5_14332_1) or (S_promiscuus_M_contig16_3667_1) or (S_promiscuus_M_contig2_4752_1) or (S_promiscuus_M_contig11_1497_1) or (S_promiscuus_M_contig14_2747_1) or (S_promiscuus_M_contig35_10834_1) or (S_promiscuus_M_contig24_7197_1) or (S_promiscuus_M_contig3_8887_1) or (S_promiscuus_M_contig1_353_1) or (S_promiscuus_M_contig4_12314_1) or (S_promiscuus_M_contig2_4812_1) or (S_promiscuus_M_contig18_4310_1) or (S_promiscuus_M_contig9_18891_1) or (S_promiscuus_M_contig10_1065_1) or (S_promiscuus_M_contig42_13142_1) or (S_promiscuus_M_contig24_6984_1 and S_promiscuus_M_contig19_4693_1) or (S_promiscuus_M_contig7_17475_1) or (S_promiscuus_M_contig5_14778_1) or (S_promiscuus_M_contig19_4437_1) or (S_promiscuus_M_contig4_12356_1) or (S_promiscuus_M_contig14_2675_1) or (S_promiscuus_M_contig5_14776_1) or (S_promiscuus_M_contig3_9024_1) or (S_promiscuus_M_contig15_3376_1 and S_promiscuus_M_contig15_3373_1) or (S_promiscuus_M_contig37_11479_1) or (S_promiscuus_M_contig19_4656_1) or (S_promiscuus_M_contig22_6499_1) or (S_promiscuus_M_contig16_3668_1) or (S_promiscuus_M_contig10_958_1) or (S_promiscuus_M_contig56_15638_1) or (S_promiscuus_M_contig49_14155_1) or (S_promiscuus_M_contig39_11817_1) or (S_promiscuus_M_contig29_8529_1) or (S_promiscuus_M_contig56_15639_1) or (S_promiscuus_M_contig36_11228_1) or (S_promiscuus_M_contig8_17960_1) or (S_promiscuus_M_contig5_14915_1) or (S_promiscuus_M_contig5_14380_1) or (S_promiscuus_M_contig37_11420_1) or (S_promiscuus_M_contig24_7011_1) or (S_promiscuus_M_contig51_15249_1 and S_promiscuus_M_contig51_15239_1) or (S_promiscuus_M_contig7_17440_1) or (S_promiscuus_M_contig5_14752_1) or (S_promiscuus_M_contig14_2689_1) or (S_promiscuus_M_contig26_7535_1) or (S_promiscuus_M_contig22_6502_1) or (S_promiscuus_M_contig45_13658_1) or (S_promiscuus_M_contig35_10834_1 and S_promiscuus_M_contig4_12474_1) or (S_promiscuus_M_contig36_11033_1) or (S_promiscuus_M_contig45_13593_1) or (S_promiscuus_M_contig10_1094_1) or (S_promiscuus_M_contig3_9469_1) or (S_promiscuus_M_contig1_693_1) or (S_promiscuus_M_contig19_4462_1) or (S_promiscuus_M_contig4_12731_1) or (S_promiscuus_M_contig15_3312_1) or (S_promiscuus_M_contig30_9791_1) or (S_promiscuus_M_contig3_8713_1) or (S_promiscuus_M_contig14_3020_1) or (S_promiscuus_M_contig1_510_1) or (S_promiscuus_M_contig15_3142_1) or (S_promiscuus_M_contig62_16779_1) or (S_promiscuus_M_contig15_3272_1) or (S_promiscuus_M_contig31_10101_1)

502. ATP phosphohydrolase (protein-secreting)
   ATP + H2O + a supercoiled duplex DNA -> ADP + phosphate + H+ + 2 a single stranded DNA  (cytosol)
   Genes: (S_promiscuus_M_contig28_8323_1) or (S_promiscuus_M_contig12_2032_1 and S_promiscuus_M_contig84_18567_1) or (S_promiscuus_M_contig4_12003_1) or (S_promiscuus_M_contig7_17340_1) or (S_promiscuus_M_contig11_1586_1) or (S_promiscuus_M_contig52_15320_1) or (S_promiscuus_M_contig16_3512_1) or (S_promiscuus_M_contig11_1781_1) or (S_promiscuus_M_contig4_12356_1) or (S_promiscuus_M_contig30_9778_1) or (S_promiscuus_M_contig3_9213_1) or (S_promiscuus_M_contig6_16120_1 and S_promiscuus_M_contig6_16118_1) or (S_promiscuus_M_contig2_5118_1) or (S_promiscuus_M_contig40_12812_1) or (S_promiscuus_M_contig93_19156_1) or (S_promiscuus_M_contig34_10729_1) or (S_promiscuus_M_contig35_10871_1) or (S_promiscuus_M_contig22_6313_1) or (S_promiscuus_M_contig20_5872_1) or (S_promiscuus_M_contig27_7859_1) or (S_promiscuus_M_contig44_13530_1) or (S_promiscuus_M_contig4_12672_1) or (S_promiscuus_M_contig11_1497_1) or (S_promiscuus_M_contig6_16569_1) or (S_promiscuus_M_contig9_18660_1) or (S_promiscuus_M_contig5_14899_1) or (S_promiscuus_M_contig47_13972_1 and S_promiscuus_M_contig33_10449_1 and S_promiscuus_M_contig47_13970_1 and S_promiscuus_M_contig45_13726_1 and S_promiscuus_M_contig47_13976_1) or (S_promiscuus_M_contig6_16316_1) or (S_promiscuus_M_contig20_5871_1) or (S_promiscuus_M_contig52_15346_1) or (S_promiscuus_M_contig18_4183_1) or (S_promiscuus_M_contig42_13228_1) or (S_promiscuus_M_contig3_8795_1) or (S_promiscuus_M_contig50_15046_1) or (S_promiscuus_M_contig39_11844_1) or (S_promiscuus_M_contig7_17202_1) or (S_promiscuus_M_contig6_16507_1) or (S_promiscuus_M_contig5_14324_1) or (S_promiscuus_M_contig6_16310_1) or (S_promiscuus_M_contig19_4518_1) or (S_promiscuus_M_contig12_2018_1) or (S_promiscuus_M_contig8_17863_1) or (S_promiscuus_M_contig49_14249_1) or (S_promiscuus_M_contig33_10404_1) or (S_promiscuus_M_contig13_2442_1 and S_promiscuus_M_contig27_7859_1 and S_promiscuus_M_contig93_19156_1) or (S_promiscuus_M_contig29_8499_1 and S_promiscuus_M_contig33_10556_1 and S_promiscuus_M_contig51_15254_1 and S_promiscuus_M_contig53_15418_1 and S_promiscuus_M_contig33_10510_1) or (S_promiscuus_M_contig7_17475_1) or (S_promiscuus_M_contig2_4812_1) or (S_promiscuus_M_contig29_8658_1) or (S_promiscuus_M_contig8_18433_1) or (S_promiscuus_M_contig5_14973_1) or (S_promiscuus_M_contig25_7351_1 and S_promiscuus_M_contig34_10729_1) or (S_promiscuus_M_contig19_4483_1) or (S_promiscuus_M_contig35_11023_1) or (S_promiscuus_M_contig10_1223_1) or (S_promiscuus_M_contig2_5296_1) or (S_promiscuus_M_contig21_6164_1) or (S_promiscuus_M_contig41_12967_1) or (S_promiscuus_M_contig5_14326_1 and S_promiscuus_M_contig5_14324_1) or (S_promiscuus_M_contig41_12975_1) or (S_promiscuus_M_contig45_13611_1) or (S_promiscuus_M_contig6_15977_1) or (S_promiscuus_M_contig22_6367_1) or (S_promiscuus_M_contig35_10808_1) or (S_promiscuus_M_contig11_1454_1) or (S_promiscuus_M_contig33_10442_1) or (S_promiscuus_M_contig35_10870_1 and S_promiscuus_M_contig35_10871_1) or (S_promiscuus_M_contig1_527_1) or (S_promiscuus_M_contig20_5937_1) or (S_promiscuus_M_contig9_18711_1) or (S_promiscuus_M_contig7_17539_1) or (S_promiscuus_M_contig11_1723_1) or (S_promiscuus_M_contig5_14933_1) or (S_promiscuus_M_contig23_6600_1) or (S_promiscuus_M_contig6_16464_1) or (S_promiscuus_M_contig3_8840_1) or (S_promiscuus_M_contig7_17547_1) or (S_promiscuus_M_contig49_14159_1 and S_promiscuus_M_contig16_3512_1) or (S_promiscuus_M_contig8_18107_1) or (S_promiscuus_M_contig3_9345_1) or (S_promiscuus_M_contig38_11613_1) or (S_promiscuus_M_contig6_16120_1 and S_promiscuus_M_contig6_16119_1 and S_promiscuus_M_contig6_16118_1) or (S_promiscuus_M_contig9_18660_1 and S_promiscuus_M_contig22_6313_1) or (S_promiscuus_M_contig23_6601_1) or (S_promiscuus_M_contig32_10140_1) or (S_promiscuus_M_contig33_10484_1)

503. DNA primase
   a single stranded DNA + a ribonucleoside triphosphate -> ssDNA/pppN(pN)n-1 hybrid + diphosphate  (cytosol)
   Genes: (S_promiscuus_M_contig11_1661_1) or (S_promiscuus_M_contig5_14608_1) or (S_promiscuus_M_contig3_8832_1) or (S_promiscuus_M_contig5_14340_1) or (S_promiscuus_M_contig10_1125_1) or (S_promiscuus_M_contig4_12277_1) or (S_promiscuus_M_contig3_9345_1) or (S_promiscuus_M_contig33_10443_1)

504. carboxylesterase
   H2O + cocaine -> H+ + ecgonine methyl ester + benzoate  (cytosol)
   Genes: (S_promiscuus_M_contig5_14292_1) or (S_promiscuus_M_contig39_11924_1)

505. cytochrome-b5 reductase activity, acting on NAD(P)H
   2 a ferrihemoglobin + NADH -> 2 a ferrohemoglobin + NAD+ + H+  (cytosol)
   Genes: (S_promiscuus_M_contig37_11456_1) or (S_promiscuus_M_contig38_11587_1) or (S_promiscuus_M_contig15_3336_1) or (S_promiscuus_M_contig9_19064_1) or (S_promiscuus_M_contig13_2313_1 and S_promiscuus_M_contig13_2314_1) or (S_promiscuus_M_contig26_7618_1) or (S_promiscuus_M_contig13_2313_1) or (S_promiscuus_M_contig13_2314_1) or (S_promiscuus_M_contig15_3404_1)

506. RXN-11217
   hydantoin + H2O <-> N-carbamoylglycine + H+  (cytosol)
   Genes: S_promiscuus_M_contig25_7444_1

507. 4-coumarate:CoA ligase (AMP-forming)
   CoA + ATP + 5-hydroxyferulate -> 5-hydroxy-feruloyl-CoA + AMP + diphosphate  (cytosol)
   Genes: S_promiscuus_M_contig26_7809_1

508. feruloyl-CoA:p-Coumaroyl-diketide-CoA C-feruloyltransferase(thioester-hydrolysing and decarboxylating)
   feruloyl-CoA + 4-coumaroylacetyl-CoA + H2O -> demethoxycurcumin + 2 CoA + CO2  (cytosol)
   Genes: (S_promiscuus_M_contig24_7053_1) or (S_promiscuus_M_contig8_18061_1) or (S_promiscuus_M_contig43_13316_1 and S_promiscuus_M_contig26_7604_1 and S_promiscuus_M_contig8_18061_1 and S_promiscuus_M_contig24_7053_1) or (S_promiscuus_M_contig43_13316_1 and S_promiscuus_M_contig26_7604_1)

509. feruloyl-CoA:feruloyl-diketide-CoA C-feruloyltransferase(thioester-hydrolysing and decarboxylating)
   feruloyl-CoA + feruloylacetyl-CoA + H2O -> curcumin + 2 CoA + CO2  (cytosol)
   Genes: (S_promiscuus_M_contig8_18061_1) or (S_promiscuus_M_contig24_7053_1) or (S_promiscuus_M_contig43_13316_1 and S_promiscuus_M_contig26_7604_1) or (S_promiscuus_M_contig43_13316_1 and S_promiscuus_M_contig26_7604_1 and S_promiscuus_M_contig8_18061_1 and S_promiscuus_M_contig24_7053_1)

510. 4-hydroxybenzoate nonaprenyltransferase
   an isoprenoid diphosphate + 4-Hydroxybenzoate -> a 4-hydroxy-3-polyprenylbenzoate + diphosphate  (cytosol)
   Genes: (S_promiscuus_M_contig19_4616_1) or (S_promiscuus_M_contig4_12025_1) or (S_promiscuus_M_contig4_12024_1) or (S_promiscuus_M_contig9_18986_1 and S_promiscuus_M_contig9_18987_1)

511. (all-E) hexaprenyl diphosphate synthase
   geranylgeranyl diphosphate + 2 3-methylbut-3-en-1-yl diphosphate -> all-trans-hexaprenyl diphosphate + 2 diphosphate  (cytosol)
   Genes: (S_promiscuus_M_contig30_9818_1 and S_promiscuus_M_contig6_16557_1) or (S_promiscuus_M_contig41_13055_1) or (S_promiscuus_M_contig30_9818_1)

512. Os03g0599800 protein
   UDP-β-L-arabinofuranose <-> UDP-β-L-arabinopyranose  (cytosol)
   Genes: (S_promiscuus_M_contig26_7654_1) or (S_promiscuus_M_contig19_4368_1)

513. C1A heparanase
   heparan sulfate containing a glucuronate--N,3-O-disulfo-D-glucosamine disaccharide + H2O -> short heparan sulfate fragments  (cytosol)
   Genes: (S_promiscuus_M_contig19_4616_1) or (S_promiscuus_M_contig34_10759_1) or (S_promiscuus_M_contig14_2888_1) or (S_promiscuus_M_contig14_2911_1) or (S_promiscuus_M_contig62_16751_1) or (S_promiscuus_M_contig14_2911_1 and S_promiscuus_M_contig14_2888_1)

514. RXN-11554
   heparan sulfate containing a glucuronate--N,6-O-disulfo-D-glucosamine disaccharide + H2O <-> short heparan sulfate fragments  (cytosol)
   Genes: (S_promiscuus_M_contig62_16751_1) or (S_promiscuus_M_contig34_10759_1) or (S_promiscuus_M_contig14_2888_1) or (S_promiscuus_M_contig19_4616_1) or (S_promiscuus_M_contig14_2911_1) or (S_promiscuus_M_contig14_2911_1 and S_promiscuus_M_contig14_2888_1)

515. RXN-11570
   [keratan sulfate]-α-N-acetyl-D-glucosamine 6-O-sulfate + H2O -> [keratan sulfate]-α-N-acetyl-D-glucosamine + sulfate + H+  (cytosol)
   Genes: S_promiscuus_M_contig55_15606_1

516. 16S rRNA (guanine527-N7)-methyltransferase
   S-adenosyl-L-methionine + a guanine527 in 16S rRNA -> S-adenosyl-L-homocysteine + an N7-methylguanine527 in 16S rRNA  (cytosol)
   Genes: S_promiscuus_M_contig9_19023_1

517. 21S rRNA (uridine2791-2'-O)-methyltransferase
   S-adenosyl-L-methionine + a uridine2791 in 21S rRNA -> S-adenosyl-L-homocysteine + H+ + a 2'-O-methyluridine2791 in 21S rRNA  (cytosol)
   Genes: S_promiscuus_M_contig51_15129_1

518. 23S rRNA (guanosine2251-2'-O)-methyltransferase
   S-adenosyl-L-methionine + guanosine2251 in 23S rRNA -> 2-O-methylguanosine2251 in 23S rRNA + S-adenosyl-L-homocysteine + H+  (cytosol)
   Genes: S_promiscuus_M_contig4_12544_1

519. 16S rRNA (cytosine967-C5)-methyltransferase
   S-adenosyl-L-methionine + a cytosine967 in 16S rRNA -> a 5-methylcytosine967 in 16S rRNA + S-adenosyl-L-homocysteine + H+  (cytosol)
   Genes: S_promiscuus_M_contig11_1548_1

520. 23S rRNA (pseudouridine1915-N3)-methyltransferase
   S-adenosyl-L-methionine + a pseudouridine1915 in 23S rRNA -> S-adenosyl-L-homocysteine + an N3-methylpseudouridine1915 in 23S rRNA + H+  (cytosol)
   Genes: S_promiscuus_M_contig1_528_1

521. 16S rRNA (adenine1408-N1)-methyltransferase
   S-adenosyl-L-methionine + adenine1408 in 16S rRNA -> N1-methyladenine1408 in 16S rRNA + S-adenosyl-L-homocysteine + H+  (cytosol)
   Genes: S_promiscuus_M_contig2_5083_1

522. 23S rRNA (adenine1618-N6)-methyltransferase
   S-adenosyl-L-methionine + adenine1618 in 23S rRNA -> an N6-methyladenine1618 in 23S rRNA + S-adenosyl-L-homocysteine + H+  (cytosol)
   Genes: (S_promiscuus_M_contig10_892_1) or (S_promiscuus_M_contig18_4258_1)

523. 16S rRNA (uracil1498-N3)-methyltransferase
   S-adenosyl-L-methionine + a uracil1498 in 16S rRNA -> S-adenosyl-L-homocysteine + an N3-methyluracil1498 in 16S rRNA + H+  (cytosol)
   Genes: S_promiscuus_M_contig4_12308_1

524. 23S rRNA (cytosine1962-C5)-methyltransferase
   S-adenosyl-L-methionine + a cytosine1962 in 23S rRNA -> a 5-methylcytosine1962 in 23S rRNA + S-adenosyl-L-homocysteine + H+  (cytosol)
   Genes: (S_promiscuus_M_contig7_17255_1) or (S_promiscuus_M_contig5_14294_1)

525. hyaluronidase
   dermatan sulfate containing 4-O-sulfo-N-acetyl-D-galactosamine and L-iduronate 2-O-sulfate + H2O -> dermatan sulfate repeat unit  (cytosol)
   Genes: S_promiscuus_M_contig21_6105_1

526. RXN-11620
   H2O + chondroitin sulfate -> chondroitin sulfate disaccharide  (cytosol)
   Genes: S_promiscuus_M_contig21_6105_1

527. 16S rRNA (adenine1518-N6/adenine1519-N6)-dimethyltransferase
   4 S-adenosyl-L-methionine + adenine1518/adenine1519 in 16S rRNA -> N6-dimethyladenine1518/N6-dimethyladenine1519in 16S rRNA + 4 S-adenosyl-L-homocysteine + 4 H+  (cytosol)
   Genes: S_promiscuus_M_contig46_13884_1

528. 18S rRNA (adenine1779-N6/adenine1780-N6)-dimethyltransferase
   4 S-adenosyl-L-methionine + an adenine1779/adenine1780 in 18S rRNA -> 4 S-adenosyl-L-homocysteine + 4 H+ + an N6-dimethyladenine1779/N6-dimethyladenine1780 in 18S rRNA  (cytosol)
   Genes: (S_promiscuus_M_contig6_16314_1) or (S_promiscuus_M_contig46_13877_1) or (S_promiscuus_M_contig2_5294_1)

529. 16S rRNA (cytidine1402-2'-O)-methyltransferase
   S-adenosyl-L-methionine + a cytidine1402 in 16S rRNA -> S-adenosyl-L-homocysteine + a 2'-O-methylcytidine1402 in 16S rRNA + H+  (cytosol)
   Genes: S_promiscuus_M_contig6_16247_1

530. 16S rRNA (cytosine1402-N4)-methyltransferase
   S-adenosyl-L-methionine + a cytidine1402 in 16S rRNA -> S-adenosyl-L-homocysteine + an N4-methylcytidine1402 in 16S rRNA + H+  (cytosol)
   Genes: (S_promiscuus_M_contig1_219_1 and S_promiscuus_M_contig1_221_1) or (S_promiscuus_M_contig1_219_1) or (S_promiscuus_M_contig1_221_1)

531. separase
   H2O + a RAD21 cohesin subunit -> 2 a peptide  (cytosol)
   Genes: S_promiscuus_M_contig2_5657_1

532. FAD AMP-lyase (cyclic-FMN-forming)
   FAD -> AMP + riboflavin cyclic-4',5'-phosphate  (cytosol)
   Genes: S_promiscuus_M_contig30_9597_1

533. ASP1
   H2O + a β-amyloid precursor protein -> a β-cleaved soluble APP peptide + a β-cleaved C-terminal membrane-associated APP peptide  (cytosol)
   Genes: S_promiscuus_M_contig52_15325_1

534. ASP1
   H2O + a β-amyloid precursor protein -> a β-cleaved soluble APP peptide + a β-cleaved C-terminal membrane-associated APP peptide  (cytosol)
   Genes: S_promiscuus_M_contig52_15325_1

535. 2-methoxy-6-polyprenyl-1,4-benzoquinol methylase
   S-adenosyl-L-methionine + a 2-methoxy-6-all-trans-polyprenyl-1,4-benzoquinol -> a 6-methoxy-3-methyl-2-all-trans-polyprenyl-1,4-benzoquinol + S-adenosyl-L-homocysteine + H+  (cytosol)
   Genes: S_promiscuus_M_contig29_8401_1

536. 2-octaprenyl-3-methyl-5-hydroxy-6-methoxy-1,4-benzoquinone methyltransferase
   S-adenosyl-L-methionine + a 3-demethyubiquinol -> a ubiquinol + S-adenosyl-L-homocysteine + H+  (cytosol)
   Genes: (S_promiscuus_M_contig7_17108_1) or (S_promiscuus_M_contig8_18096_1)

537. 8'-apo-beta-carotenal 15,15'-oxygenase
   8'-apo-β-carotenal + dioxygen -> all-trans-retinal + (2E,4E,6E)-2,6-dimethylocta-2,4,6-trienedial  (cytosol)
   Genes: (S_promiscuus_M_contig19_4541_1) or (S_promiscuus_M_contig8_18420_1)

538. all-trans-retinol dehydrogenase (NAD)
   all-trans-retinol + NAD+ <-> all-trans-retinal + H+ + NADH  (cytosol)
   Genes: (S_promiscuus_M_contig3_9111_1) or (S_promiscuus_M_contig45_13721_1 and S_promiscuus_M_contig45_13722_1) or (S_promiscuus_M_contig4_12593_1)

539. RXN-11811
   H+ + ammonia <-> ammonium  (cytosol)

540. 16S PsiI516 synthase
   a uridine516 in 16S rRNA -> a 16S rRNA pseudouridine516  (cytosol)
   Genes: S_promiscuus_M_contig11_1727_1

541. 23S rRNA pseudouridine2457 synthase
   uridine2457 in 23S rRNA -> a pseudouridine2457 in 23S rRNA  (cytosol)
   Genes: (S_promiscuus_M_contig11_1727_1) or (S_promiscuus_M_contig4_12732_1)

542. 23S rRNA pseudouridine2604 synthase
   a uridine2604 in 23S rRNA -> a pseudouridine2604 in 23S rRNA  (cytosol)
   Genes: (S_promiscuus_M_contig22_6539_1) or (S_promiscuus_M_contig20_5907_1) or (S_promiscuus_M_contig11_1727_1)

543. 23S rRNA pseudouridine2605 synthase
   uridine2605 in 23S rRNA -> a pseudouridine2605 in 23S rRNA  (cytosol)
   Genes: (S_promiscuus_M_contig11_1727_1) or (S_promiscuus_M_contig20_5907_1) or (S_promiscuus_M_contig22_6539_1)

544. 23S rRNA pseudouridine1911/1915/1917 synthase
   a 23S rRNA uridine1911/1915/1917 -> a pseudouridine1911/1915/1917 in 23S rRNA  (cytosol)
   Genes: (S_promiscuus_M_contig2_5360_1) or (S_promiscuus_M_contig7_17332_1) or (S_promiscuus_M_contig35_10946_1) or (S_promiscuus_M_contig4_12591_1) or (S_promiscuus_M_contig1_39_1) or (S_promiscuus_M_contig31_9902_1) or (S_promiscuus_M_contig51_15230_1) or (S_promiscuus_M_contig8_18314_1) or (S_promiscuus_M_contig4_12591_1 and S_promiscuus_M_contig4_12592_1) or (S_promiscuus_M_contig51_15229_1)

545. 23S rRNA pseudouridine955/2504/2580 synthase
   uridine955/2504/2580 in 23S rRNA -> a pseudouridine955/2504/2580 in 23S rRNA  (cytosol)
   Genes: S_promiscuus_M_contig1_39_1

546. tRNA pseudouridine synthase
   a uridine55 in tRNA -> a pseudouridine55 in tRNA  (cytosol)
   Genes: (S_promiscuus_M_contig13_2330_1) or (S_promiscuus_M_contig3_9248_1) or (S_promiscuus_M_contig22_6342_1) or (S_promiscuus_M_contig2_5344_1) or (S_promiscuus_M_contig34_10712_1) or (S_promiscuus_M_contig7_17047_1) or (S_promiscuus_M_contig26_7608_1)

547. tRNA pseudouridine synthase
   a uridine65 in tRNA -> a pseudouridine65 in tRNA  (cytosol)
   Genes: (S_promiscuus_M_contig13_2330_1) or (S_promiscuus_M_contig22_6342_1) or (S_promiscuus_M_contig2_5344_1) or (S_promiscuus_M_contig7_17047_1) or (S_promiscuus_M_contig8_18314_1) or (S_promiscuus_M_contig37_11493_1) or (S_promiscuus_M_contig4_12591_1) or (S_promiscuus_M_contig34_10712_1) or (S_promiscuus_M_contig26_7608_1) or (S_promiscuus_M_contig3_9248_1)

548. tRNA pseudouridine synthase
   a uridine13 in tRNA -> a pseudouridine13 in tRNA  (cytosol)
   Genes: (S_promiscuus_M_contig3_8821_1) or (S_promiscuus_M_contig22_6342_1) or (S_promiscuus_M_contig7_17008_1) or (S_promiscuus_M_contig13_2330_1) or (S_promiscuus_M_contig14_2870_1) or (S_promiscuus_M_contig2_5344_1) or (S_promiscuus_M_contig14_2869_1) or (S_promiscuus_M_contig7_17047_1) or (S_promiscuus_M_contig7_17008_1 and S_promiscuus_M_contig14_2870_1 and S_promiscuus_M_contig14_2869_1 and S_promiscuus_M_contig14_2873_1) or (S_promiscuus_M_contig34_10712_1) or (S_promiscuus_M_contig26_7608_1) or (S_promiscuus_M_contig3_9248_1)

549. tRNA pseudouridine synthase
   a uridine32 in tRNA -> a pseudouridine32 in tRNA  (cytosol)
   Genes: (S_promiscuus_M_contig4_12591_1) or (S_promiscuus_M_contig13_2330_1) or (S_promiscuus_M_contig13_2425_1) or (S_promiscuus_M_contig22_6342_1) or (S_promiscuus_M_contig2_5344_1) or (S_promiscuus_M_contig7_17047_1) or (S_promiscuus_M_contig4_12591_1 and S_promiscuus_M_contig4_12592_1) or (S_promiscuus_M_contig8_18202_1) or (S_promiscuus_M_contig3_9145_1) or (S_promiscuus_M_contig51_15229_1) or (S_promiscuus_M_contig26_7608_1) or (S_promiscuus_M_contig34_10712_1) or (S_promiscuus_M_contig3_9248_1) or (S_promiscuus_M_contig51_15230_1)

550. 23S RNA PSI746 synthase
   uridine746 in 23S rRNA -> a pseudouridine746 in 23S rRNA  (cytosol)
   Genes: (S_promiscuus_M_contig51_15230_1) or (S_promiscuus_M_contig4_12591_1) or (S_promiscuus_M_contig4_12591_1 and S_promiscuus_M_contig4_12592_1) or (S_promiscuus_M_contig8_18202_1) or (S_promiscuus_M_contig51_15229_1) or (S_promiscuus_M_contig3_9145_1)

551. 23S rRNA (uridine2552-2'-O)-methyltransferase
   S-adenosyl-L-methionine + uridine2552 in 23S rRNA -> a 2'-O-methyluridine2552 in 23S rRNA + S-adenosyl-L-homocysteine + H+  (cytosol)
   Genes: (S_promiscuus_M_contig23_6900_1) or (S_promiscuus_M_contig51_15129_1) or (S_promiscuus_M_contig56_15696_1) or (S_promiscuus_M_contig35_10846_1)

552. DNMT2 (gene name)
   S-adenosyl-L-methionine + a cytosine38 in tRNA -> a 5-methylcytosine38 in tRNA + S-adenosyl-L-homocysteine + H+  (cytosol)
   Genes: S_promiscuus_M_contig2_5686_1

553. S-adenosyl-L-methionine:tRNA (cytidine34/5-carboxymethylaminomethyluridine34-2'-O)-methyltransferase
   S-adenosyl-L-methionine + a cytidine34 in tRNA -> S-adenosyl-L-homocysteine + H+ + a 2'-O-methylcytidine34 in tRNA  (cytosol)
   Genes: S_promiscuus_M_contig8_18169_1

554. S-adenosyl-L-methionine:tRNA (cytidine34/5-carboxymethylaminomethyluridine34-2'-O)-methyltransferase
   S-adenosyl-L-methionine + a 5-carboxymethylaminomethyluridine34 in tRNALeu -> a 5-carboxymethylaminomethyl-2'-O-methyluridine34 in tRNALeu + S-adenosyl-L-homocysteine + H+  (cytosol)
   Genes: S_promiscuus_M_contig8_18169_1

555. S-adenosyl-L-methionine:tRNA (cytidine32/uridine32-2'-O)-methyltransferase
   S-adenosyl-L-methionine + a cytidine 32 in tRNA -> a 2'-O-methylcytidine32 in tRNA + S-adenosyl-L-homocysteine + H+  (cytosol)
   Genes: S_promiscuus_M_contig23_6900_1

556. O-GlcNAc transferase
   UDP-N-acetyl-α-D-glucosamine + a [protein]-L-serine -> UDP + an N-acetyl-β-D-glucosaminyl-L-serine-[protein] + H+  (cytosol)
   Genes: (S_promiscuus_M_contig2_5249_1) or (S_promiscuus_M_contig24_7168_1) or (S_promiscuus_M_contig16_3730_1) or (S_promiscuus_M_contig9_18940_1) or (S_promiscuus_M_contig2_5250_1) or (S_promiscuus_M_contig13_2219_1) or (S_promiscuus_M_contig2_5224_1 and S_promiscuus_M_contig2_5225_1) or (S_promiscuus_M_contig8_18317_1) or (S_promiscuus_M_contig5_14347_1) or (S_promiscuus_M_contig45_13656_1) or (S_promiscuus_M_contig2_5225_1) or (S_promiscuus_M_contig15_3179_1) or (S_promiscuus_M_contig13_2622_1) or (S_promiscuus_M_contig22_6335_1) or (S_promiscuus_M_contig51_15136_1)

557. O-GlcNAc transferase
   UDP-N-acetyl-α-D-glucosamine + a [protein]-L-threonine -> UDP + an N-acetyl-β-D-glucosaminyl-L-threonine-[protein] + H+  (cytosol)
   Genes: (S_promiscuus_M_contig2_5224_1 and S_promiscuus_M_contig2_5225_1) or (S_promiscuus_M_contig16_3730_1) or (S_promiscuus_M_contig22_6335_1) or (S_promiscuus_M_contig2_5249_1) or (S_promiscuus_M_contig24_7168_1) or (S_promiscuus_M_contig9_18940_1) or (S_promiscuus_M_contig2_5250_1) or (S_promiscuus_M_contig51_15136_1) or (S_promiscuus_M_contig13_2219_1) or (S_promiscuus_M_contig8_18317_1) or (S_promiscuus_M_contig5_14347_1) or (S_promiscuus_M_contig45_13656_1) or (S_promiscuus_M_contig2_5225_1) or (S_promiscuus_M_contig15_3179_1) or (S_promiscuus_M_contig13_2622_1)

558. ATP:[protein]-N6-D-ribulosyl-L-lysine 3-phosphotransferase
   a [protein]-N6-D-ribulosyl-L-lysine + ATP <-> a [protein]-N6-(3-O-phospho-D-ribulosyl)-L-lysine + ADP + H+  (cytosol)
   Genes: (S_promiscuus_M_contig22_6369_1) or (S_promiscuus_M_contig4_12047_1) or (S_promiscuus_M_contig6_15948_1) or (S_promiscuus_M_contig6_15948_1 and S_promiscuus_M_contig13_2251_1)

559. ATP:[protein]-N6-D-fructosyl-L-lysine 3-phosphotransferase
   a [protein]-N6-(1-deoxy-D-fructos-1-yl)-L-lysine + ATP -> a [protein]-N6-(1-deoxy-3-O-phospho-D-fructos-1-yl)-L-lysine + ADP + H+  (cytosol)
   Genes: S_promiscuus_M_contig22_6369_1

560. ADP-ribose 2,3-cyclic phosphodiesterase
   adenosine 2',3'-cyclic monophosphate + H2O -> H+ + adenosine 2'-monophosphate  (cytosol)
   Genes: predicted_SJ09375_vs_S-promiscuus_M_contig44

561. RXN-12058
   guanosine 2',3'-cyclic monophosphate + H2O -> H+ + guanosine 2'-monophosphate  (cytosol)
   Genes: predicted_SJ09375_vs_S-promiscuus_M_contig44

562. RXN-12059
   cytidine 2',3'-cyclic monophosphate + H2O -> H+ + cytidine 2'-monophosphate  (cytosol)
   Genes: predicted_SJ09375_vs_S-promiscuus_M_contig44

563. RXN-12060
   uridine 2'3'-cyclic monophosphate + H2O -> H+ + uridine 2'-monophosphate  (cytosol)
   Genes: predicted_SJ09375_vs_S-promiscuus_M_contig44

564. alpha-galactosidase
   an α-D-galactoside + H2O -> α-D-galactopyranose + a non galactosylated galactose acceptor  (cytosol)
   Genes: (S_promiscuus_M_contig14_3080_1) or (S_promiscuus_M_contig6_16364_1) or (S_promiscuus_M_contig14_3080_1 and S_promiscuus_M_contig6_16364_1)

565. N-acetylphosphatidylethanolamine phosphatidohydrolase
   an N-acylphosphatidylethanolamine + H2O -> an N-acylethanolamine + a phosphatidate + H+  (cytosol)
   Genes: S_promiscuus_M_contig22_6344_1

566. RXN-12201
   a maltodextrin + ATP + H2O <-> a 6-phosphogluco-maltodextrin + AMP + phosphate  (cytosol)
   Genes: (S_promiscuus_M_contig6_15983_1) or (S_promiscuus_M_contig8_18033_1) or (S_promiscuus_M_contig49_14192_1) or (S_promiscuus_M_contig6_16168_1 and S_promiscuus_M_contig6_16177_1)

567. RXN-12252
   (2-hydroxyphenyl)methyl 1-hydroxy-6-oxocyclohex-2-ene-1-carboxylate + H2O -> 1-hydroxy-6-oxocyclohex-2-ene-1-carboxylate + salicyl alcohol + H+  (cytosol)
   Genes: (S_promiscuus_M_contig22_6322_1) or (S_promiscuus_M_contig5_14292_1)

568. RXN-12304
   ATP + (2E,6E)-farnesol -> ADP + (2E,6E)-farnesyl phosphate + H+  (cytosol)
   Genes: S_promiscuus_M_contig77_17784_1

569. RXN-12307
   ATP + geraniol -> ADP + geranyl monophosphate + H+  (cytosol)
   Genes: S_promiscuus_M_contig77_17784_1

570. RXN-12325
   ATP + geranylgeraniol -> ADP + all-trans-geranyl-geranyl monophosphate + H+  (cytosol)
   Genes: S_promiscuus_M_contig77_17784_1

571. (3S)-2,3-epoxy-2,3-dihydrosqualene mutase [cyclizing, (17Z)-protosta-17(20),24-dien-3beta-ol-forming]
   (3S)-2,3-epoxy-2,3-dihydrosqualene -> (17Z)-protosta-17(20),24-dien-3β-ol  (cytosol)
   Genes: S_promiscuus_M_contig26_7526_1

572. ferredoxin-NAD+ reductase
   a reduced 2[4Fe-4s] ferredoxin + NAD+ + H+ <-> an oxidized 2[4Fe-4s] ferredoxin + NADH  (cytosol)
   Genes: (S_promiscuus_M_contig13_2276_1) or (S_promiscuus_M_contig5_14762_1)

573. S-adenosyl-L-methionine:tRNA (guanine26-N2)-dimethyltransferase
   2 S-adenosyl-L-methionine + a guanine26 in tRNA -> an N2dimethylguanine26 in tRNA + 2 S-adenosyl-L-homocysteine + 2 H+  (cytosol)
   Genes: (S_promiscuus_M_contig3_9389_1) or (S_promiscuus_M_contig44_13484_1) or (S_promiscuus_M_contig11_1667_1) or (S_promiscuus_M_contig11_1666_1) or (S_promiscuus_M_contig3_9389_1 and S_promiscuus_M_contig44_13484_1)

574. S-adenosyl-L-methionine:tRNA (guanine26-N2/guanine27-N2)-dimethyltransferase
   S-adenosyl-L-methionine + a guanine26/guanine27 in tRNA -> an N2-methylguanine26/guanine27 in tRNA + S-adenosyl-L-homocysteine + H+  (cytosol)
   Genes: (S_promiscuus_M_contig3_9389_1 and S_promiscuus_M_contig44_13484_1) or (S_promiscuus_M_contig3_9389_1) or (S_promiscuus_M_contig44_13484_1)

575. S-adenosyl-L-methionine:tRNA (guanine26-N2/guanine27-N2)-dimethyltransferase
   S-adenosyl-L-methionine + an N2-methylguanine26/guanine27 in tRNA -> an N2 dimethylguanine26/guanine27 in tRNA + S-adenosyl-L-homocysteine + H+  (cytosol)
   Genes: (S_promiscuus_M_contig3_9389_1) or (S_promiscuus_M_contig44_13484_1) or (S_promiscuus_M_contig3_9389_1 and S_promiscuus_M_contig44_13484_1)

576. S-adenosyl-L-methionine:tRNA (guanine26-N2/guanine27-N2)-dimethyltransferase
   S-adenosyl-L-methionine + an N2 dimethylguanine26/guanine27 in tRNA -> an N2-dimethylguanine26/N2-methylguanine27 + S-adenosyl-L-homocysteine + H+  (cytosol)
   Genes: (S_promiscuus_M_contig3_9389_1 and S_promiscuus_M_contig44_13484_1) or (S_promiscuus_M_contig3_9389_1) or (S_promiscuus_M_contig44_13484_1)

577. S-adenosyl-L-methionine:tRNA (guanine26-N2/guanine27-N2)-dimethyltransferase
   S-adenosyl-L-methionine + an N2-dimethylguanine26/N2-methylguanine27 -> an N2-dimethylguanine26/N2-dimethylguanine27 + S-adenosyl-L-homocysteine + H+  (cytosol)
   Genes: (S_promiscuus_M_contig3_9389_1 and S_promiscuus_M_contig44_13484_1) or (S_promiscuus_M_contig3_9389_1) or (S_promiscuus_M_contig44_13484_1)

578. S-adenosyl-L-methionine:tRNA (guanine26-N2/guanine27-N2)-dimethyltransferase
   4 S-adenosyl-L-methionine + a guanine26/guanine27 in tRNA -> an N2-dimethylguanine26/N2-dimethylguanine27 + 4 S-adenosyl-L-homocysteine + 4 H+  (cytosol)
   Genes: (S_promiscuus_M_contig3_9389_1 and S_promiscuus_M_contig44_13484_1) or (S_promiscuus_M_contig3_9389_1) or (S_promiscuus_M_contig44_13484_1)

579. MJ0883 (gene name)
   S-adenosyl-L-methionine + a guanine37 in tRNA -> an N1-methylguanine37 in tRNA + S-adenosyl-L-homocysteine + H+  (cytosol)
   Genes: S_promiscuus_M_contig55_15619_1

580. S-adenosyl-L-methionine:tRNA (guanine9-N1)-methyltransferase
   S-adenosyl-L-methionine + a guanine9 in tRNA -> an N1-methylguanine9 in tRNA + S-adenosyl-L-homocysteine + H+  (cytosol)
   Genes: (S_promiscuus_M_contig38_11529_1) or (S_promiscuus_M_contig3_9495_1)

581. AqTrmI
   2 S-adenosyl-L-methionine + an adenine57/adenine58 in tRNA -> 2 S-adenosyl-L-homocysteine + N1-methyladenine57/N1-methyladenine58 in tRNA + 2 H+  (cytosol)
   Genes: (S_promiscuus_M_contig16_3411_1) or (S_promiscuus_M_contig26_7809_1) or (S_promiscuus_M_contig6_15954_1) or (S_promiscuus_M_contig4_11988_1)

582. S-adenosyl-L-methionine:tRNA (adenine22-N1)-methyltransferase
   S-adenosyl-L-methionine + an adenine22 in tRNA -> N1-methyladenine22 in tRNA + S-adenosyl-L-homocysteine + H+  (cytosol)
   Genes: S_promiscuus_M_contig26_7687_1

583. GDP-D-glucose phosphorylase
   GDP-α-D-glucose + phosphate <-> α-D-glucopyranose 1-phosphate + GDP + H+  (cytosol)
   Genes: S_promiscuus_M_contig11_1634_1

584. CrtL-e
   a carotenoid ψ-end group -> a carotenoid ε-end group  (cytosol)
   Genes: S_promiscuus_M_contig8_17928_1